One subsystem of AGORA2 Enterobacter ludwigii UW5, a genome-scale metabolic model of Enterobacter ludwigii UW5, version 2.01: 6 reactions and 4 genes.

1. L-ascorbate 6-phosphate lactonase, EC 3.1.1.-
   L-ascorbate-6-phosphate + H2O => 3-keto-L-gulonate-6-phosphate + H+  (cytosol)
   Genes: Enterobacter_ludwigii_UW5__.RAST.CDS.794
   MetaNetX MNXR68413

2. galactarate dehydratase, EC 4.2.1.42
   D-Galactarate => 5-Dehydro-4-deoxy-D-glucarate + H2O  (cytosol)
   Genes: Enterobacter_ludwigii_UW5__.RAST.CDS.4470
   MetaNetX MNXR2498

3. 5-dehydro-4-deoxyglucarate aldolase, EC 4.1.2.20
   5-Dehydro-4-deoxy-D-glucarate => 2-Hydroxy-3-oxopropanoate + Pyruvate  (cytosol)
   Genes: Enterobacter_ludwigii_UW5__.RAST.CDS.4467
   MetaNetX MNXR2674

4. 2-dehydro-3-deoxyglucarate aldolase (EC 4.1.2.20)
   2-Hydroxy-3-oxopropanoate + Pyruvate <=> 2-Dehydro-3-deoxy-D-glucarate  (cytosol)
   Genes: Enterobacter_ludwigii_UW5__.RAST.CDS.4467
   MetaNetX MNXR6097

5. glucarate dehydratase, EC 4.2.1.40
   D-glucarate(2-) => 5-Dehydro-4-deoxy-D-glucarate + H2O  (cytosol)
   Genes: Enterobacter_ludwigii_UW5__.RAST.CDS.4111
   MetaNetX MNXR2675

6. D-glucarate hydro-lyase, EC 4.2.1.40
   D-glucarate(2-) => 2-Dehydro-3-deoxy-D-glucarate + H2O  (cytosol)
   Genes: Enterobacter_ludwigii_UW5__.RAST.CDS.4111
   MetaNetX MNXR17798

Subsystem: Ascorbate and aldarate metabolism